# Carotenoid biosynthesis - Rhizobium rosettiformans
KEGG pathway rros00906
Organism: Rhizobium rosettiformans (Prokaryotes > Bacteria > Alphaproteobacteria > Rhizobium)
Genes are placed on KEGG's reference pathway by orthology. The organism may not use every step.
Class: Metabolism > Metabolism of terpenoids and polyketides

[Lycopene biosynthesis, geranylgeranyl-PP => lycopene (module M00097, complete in this genome)]
Step 1: Geranylgeranyl diphosphate => Prephytoene diphosphate. 2 Geranylgeranyl diphosphate <=> Diphosphate + Prephytoene diphosphate (R02065, EC 2.5.1.32). Catalysed by 15-cis-phytoene synthase: D4A92_02605, D4A92_16310.
Step 2: Prephytoene diphosphate => 15-cis-Phytoene. Prephytoene diphosphate <=> Diphosphate + 15-cis-Phytoene (R04218, EC 2.5.1.32). Catalysed by 15-cis-phytoene synthase: D4A92_02605, D4A92_16310.
Step 3: 15-cis-Phytoene => 15,9'-dicis-Phytofluene. Reaction R09653. No gene is listed for this step.
Step 4: 15,9'-dicis-Phytofluene => 9,15,9'-tricis-zeta-Carotene. Reaction R09654. No gene is listed for this step.
Step 5: 9,15,9'-tricis-zeta-Carotene => 9,9'-dicis-zeta-Carotene. Reaction R09655. No gene is listed for this step.
Step 6: 9,9'-dicis-zeta-Carotene => 7,9,9'-tricis-Neurosporene. Reaction R09656. No gene is listed for this step.
Step 7: 7,9,9'-tricis-Neurosporene => 7,9,7',9'-tetracis-Lycopene. Reaction R09658. No gene is listed for this step.
Step 8: 7,9,7',9'-tetracis-Lycopene => Lycopene. Reaction R07512. No gene is listed for this step.
Step 9: From the product of step 2: 15-cis-Phytoene => all-trans-Phytofluene. 15-cis-Phytoene + Acceptor <=> all-trans-Phytofluene + Reduced acceptor (R09692, EC 1.3.99.28, 1.3.99.29, 1.3.99.31). Catalysed by phytoene desaturase: D4A92_02600.
Step 10: all-trans-Phytofluene => all-trans-zeta-Carotene. all-trans-Phytofluene + Acceptor <=> all-trans-zeta-Carotene + Reduced acceptor (R04787, EC 1.3.99.28, 1.3.99.29, 1.3.99.31). Catalysed by phytoene desaturase: D4A92_02600.
Step 11: all-trans-zeta-Carotene => all-trans-Neurosporene. all-trans-zeta-Carotene + Reduced acceptor + Oxygen <=> all-trans-Neurosporene + 2 H2O + Acceptor (R04798, EC 1.3.99.26, 1.3.99.28, 1.3.99.31). Catalysed by phytoene desaturase: D4A92_02600.
Step 12: all-trans-Neurosporene => Lycopene. all-trans-Neurosporene + Reduced acceptor + Oxygen <=> Lycopene + Acceptor + 2 H2O (R04800, EC 1.3.99.26, 1.3.99.31). Catalysed by phytoene desaturase: D4A92_02600.

[Spirilloxanthin biosynthesis, bacteria, lycopene => spirilloxanthin (module M01039, partly present)]
Step 1: Lycopene => 1-Hydroxy-1,2-dihydrolycopene. Lycopene + H2O <=> 1-Hydroxy-1,2-dihydrolycopene (R07519, EC 4.2.1.131). Catalysed by carotenoid 1,2-hydratase: D4A92_02610.
Step 2: 1-Hydroxy-1,2-dihydrolycopene => 3,4-Dehydrorhodopin. 1-Hydroxy-1,2-dihydrolycopene + Acceptor <=> 3,4-Dehydrorhodopin + Reduced acceptor (R07520, EC 1.3.99.27). Catalysed by 1-hydroxycarotenoid 3,4-desaturase: crtI (D4A92_02615).
Step 3: 3,4-Dehydrorhodopin => Anhydrorhodovibrin. Reaction R07521. No gene is listed for this step.
Step 4: Anhydrorhodovibrin => Rhodovibrin. Anhydrorhodovibrin + H2O <=> Rhodovibrin (R07522, EC 4.2.1.131). Catalysed by carotenoid 1,2-hydratase: D4A92_02610.
Step 5: Rhodovibrin <=> Hydroxyspirilloxanthin (R07523, EC 1.3.99.27). Catalysed by 1-hydroxycarotenoid 3,4-desaturase: crtI.
Step 6: Hydroxyspirilloxanthin => Spirilloxanthin. Reaction R07524. No gene is listed for this step.

[Further reactions]
- gamma-Carotene => 1'-Hydroxy-gamma-carotene. gamma-Carotene + H2O <=> 1'-Hydroxy-gamma-carotene (R07516, EC 4.2.1.131). Catalysed by carotenoid 1,2-hydratase: D4A92_02610.
- Prephytoene diphosphate => 15-cis-Phytoene. Prephytoene diphosphate <=> all-trans-Phytoene + Diphosphate (R07270, EC 2.5.1.32). Catalysed by 15-cis-phytoene synthase: D4A92_02605, D4A92_16310.
- all-trans-Neurosporene => Chloroxanthin. all-trans-Neurosporene + H2O <=> Chloroxanthin (R07532, EC 4.2.1.131). Catalysed by carotenoid 1,2-hydratase: D4A92_02610.
- Chloroxanthin <=> Demethylspheroidene (R07534, EC 1.3.99.27). Catalysed by 1-hydroxycarotenoid 3,4-desaturase: crtI.
- Spheroidene => Hydroxyspheroidene. Spheroidene + H2O <=> Hydroxyspheroidene (R07536, EC 4.2.1.131). Catalysed by carotenoid 1,2-hydratase: D4A92_02610.
- Spheroidenone => Hydroxyspheroidenone. Spheroidenone + H2O <=> Hydroxyspheroidenone (R07539, EC 4.2.1.131). Catalysed by carotenoid 1,2-hydratase: D4A92_02610.
- 3,4-Dihydroanhydrorhodovibrin => 3',4'-Dihydrorhodovibrin. 3,4-Dihydroanhydrorhodovibrin + H2O <=> 3',4'-Dihydrorhodovibrin (R07528, EC 4.2.1.131). Catalysed by carotenoid 1,2-hydratase: D4A92_02610.
- Chlorobactene => Hydroxychlorobactene. Chlorobactene + H2O <=> Hydroxychlorobactene (R07543, EC 4.2.1.131). Catalysed by carotenoid 1,2-hydratase: D4A92_02610.
- 1'-Hydroxy-gamma-carotene <=> 1'-Hydroxytorulene (R07517, EC 1.14.99.-). Catalysed by 1-hydroxycarotenoid 3,4-desaturase: crtI.

[Compounds on the reference map, across all species]
Geranylgeranyl diphosphate; trans,trans-Farnesyl diphosphate; beta-Carotene; Prephytoene diphosphate; Presqualene diphosphate; all-trans-Phytoene; all-trans-Phytofluene; 15-cis-Phytoene; all-trans-zeta-Carotene; all-trans-Neurosporene; Lycopene; alpha-Carotene; beta-Zeacarotene; gamma-Carotene; Abscisate; Zeaxanthin; Antheraxanthin; Astaxanthin; Canthaxanthin; Capsanthin; Capsorubin; delta-Carotene; Zeinoxanthin; beta-Cryptoxanthin; Echinenone; Lutein; Neoxanthin; Neurosporaxanthin; Torulene; Violaxanthin; Strigol; Phaseic acid; 9'-cis-Neoxanthin; 9-cis-Violaxanthin; Xanthoxin; Xanthoxic acid; Abscisic aldehyde; Abscisic alcohol; 8'-Hydroxyabscisate; 9,9'-dicis-zeta-Carotene; 7,9,7',9'-tetracis-Lycopene; 1'-Hydroxy-gamma-carotene; 1'-Hydroxytorulene; 1'-Hydroxy-gamma-carotene glucoside; 1'-Hydroxy-gamma-carotene glucoside ester; 3,4-Dehydrolycopene; 3,4-Dehydrorhodopin; Anhydrorhodovibrin; Rhodovibrin; Hydroxyspirilloxanthin; Spirilloxanthin; 2-Ketospirilloxanthin; 2,2'-Diketospirilloxanthin; 3,4-Dihydroanhydrorhodovibrin; 3',4'-Dihydrorhodovibrin; 3,4,3',4'-Tetrahydrospirilloxanthin; Chloroxanthin; 3,4-Dihydrospheroidene; Demethylspheroidene; Spheroidene; Hydroxyspheroidene; Spheroidenone; Hydroxyspheroidenone; Chlorobactene; Hydroxychlorobactene; Hydroxychlorobactene glucoside; Hydroxychlorobactene glucoside ester; (2'S)-Deoxymyxol 2'-(2,4-di-O-methyl-alpha-L-fucoside); (3R,2'S)-Myxol 2'-(2,4-di-O-methyl-alpha-L-fucoside); (2'S)-Deoxymyxol 2'-alpha-L-fucoside; (3R,2'S)-Myxol 2'-alpha-L-fucoside; (3S,2'S)-4-Ketomyxol 2'-alpha-L-fucoside; Isorenieratene; 3'-Hydroxyechinenone; 3-Hydroxyechinenone; Phoenicoxanthin; Adonixanthin; Zeaxanthin diglucoside; Abscisic acid glucose ester; Dihydrophaseic acid; alpha-Cryptoxanthin; Thermocryptoxanthin; Thermozeaxanthin; Thermobiszeaxanthin; 4,4'-Diapophytoene; 4,4'-Diaponeurosporene; 4,4'-Diaponeurosporenic acid; Glucosyl-4,4'-diaponeurosporenoate; Staphyloxanthin; Rhodopinal; Rhodopinal glucoside; (2S,2'S)-Oscillol; (2S,2'S)-Oscillol 2,2'-di(alpha-L-fucoside); epsilon-Carotene; R.g.-Keto I; R.g.-Keto III; Thiothece-474; Okenone; Caloxanthin; Nostoxanthin; 7,8-Dihydro-beta-carotene; beta-Isorenieratene; Astaxanthin diester; Strigolactone ABC-rings; 5-Deoxystrigol; 7,9,9'-tricis-Neurosporene; 9,15,9'-tricis-zeta-Carotene; 15,9'-dicis-Phytofluene; 1-Hydroxy-1,2-dihydrolycopene; 4,4'-Diapolycopene; 4,4'-Diapolycopenedial; 4'-Apo-beta,psi-caroten-4'-al; 9-cis-beta-Carotene; 9-cis-10'-Apo-beta-carotenal; Carlactone; 4,4'-Diapolycopene-4,4'-dioate; Dihydroisopentenyldehydrorhodopin; Isopentenyldehydrorhodopin; Dihydrobisanhydrobacterioruberin; 1'-Hydroxy-1',2'-dihydro-beta,psi-caroten-4'-one; Bisanhydrobacterioruberin; Monoanhydrobacterioruberin; Bacterioruberin

[Modules complete in this genome]
- Lycopene biosynthesis, geranylgeranyl-PP => lycopene (M00097)

[Related pathways]
- Terpenoid backbone biosynthesis
